One subsystem of Chlorella Ohadii GEM (fayazsoleymani/c_ohadii_GEM), a genome-scale metabolic model of Chlorella ohadii: 4 reactions and 5 genes.
The model file names no subsystems; reactions are grouped by the subsystem or pathway that their identifiers have in BiGG, VMH, KEGG or MetaCyc, so a group may be only a fragment of its pathway.

1. chorismate mutase
   chorismate => prephenate  (chloroplast)
   Genes: KAI7844968.1 or KAI7844967.1

2. chorismate mutase_cytoplasm
   chorismate => prephenate  (cytoplasm)
   Genes: KAI7839998.1

3. prephenate aminotransferase, EC 2.6.1.79
   L-glutamate + prephenate => 2-oxoglutarate + L-arogenate  (cytoplasm)
   Genes: KAI7836238.1
   KEGG R07276

4. arogenate dehydrogenase, EC 1.3.1.78
   L-arogenate [cytoplasm] + NADP+ [cytoplasm] + 4.74386e-05 prot_KAI7842087.1 [0] => CO2 [cytoplasm] + NADPH [cytoplasm] + L-tyrosine [cytoplasm]
   Genes: KAI7837343.1
   KEGG R00733

Genes: KAI7844968.1, KAI7844967.1, KAI7837343.1, KAI7839998.1, KAI7836238.1

Subsystem: L-tyrosine biosynthesis II